Pathway: Bacterial secretion system - Mycoplasmopsis gallopavonis
KEGG pathway mgal03070
Organism: Mycoplasmopsis gallopavonis (Prokaryotes > Bacteria > Mycoplasmatota > Mycoplasmopsis)
Derived from the reference map by orthology, which does not show that the pathway is active here.
Class: Environmental Information Processing > Membrane transport

[Genes]
secA (NCTC10186_00579): preprotein translocase subunit SecA [K03070; EC 7.4.2.8]
secY (NCTC10186_00744): preprotein translocase subunit SecY [K03076]
ffh (NCTC10186_00111): signal recognition particle subunit SRP54 [K03106; EC 3.6.5.4]
ftsY (NCTC10186_00411): fused signal recognition particle receptor [K03110]
secDF (NCTC10186_00752): SecD/SecF fusion protein [K12257]
